MapMan bin: Amino acid metabolism > biosynthesis > aspartate family
Species: Allium sativum
Database: MapMan bin assignment (PLAZA 5.0)
Identifier: 4.1.2
Parent bin: Amino acid metabolism > biosynthesis
Child terms with annotated genes: Amino acid metabolism > biosynthesis > aspartate family > asparagine (13); Amino acid metabolism > biosynthesis > aspartate family > aspartate-derived amino acids (93)

Amino acid metabolism > biosynthesis > aspartate family > asparagine (13):
Asa0G00820, Asa0G04962, Asa1G00074, Asa1G03135, Asa2G00079, Asa2G04436, Asa2G04659, Asa2G05854, Asa3G03695, Asa5G03212, Asa5G03214, Asa5G03215, Asa8G03062

Amino acid metabolism > biosynthesis > aspartate family > aspartate-derived amino acids (93):
Asa2G01275, Asa0G02161, Asa1G03769, Asa8G02369, Asa6G06155, Asa7G06544, Asa4G05992, Asa2G03077, Asa7G03631, Asa2G06117, Asa7G00716, Asa5G01732, Asa1G04063, Asa1G02700, Asa4G06399, Asa1G02103, Asa2G01724, Asa5G04230, Asa2G04912, Asa4G03250, Asa4G05444, Asa6G06154, Asa1G01254, Asa3G02894, Asa1G01225,
Asa5G02371, Asa7G06798, Asa6G04999, Asa2G03555, Asa7G05718, Asa6G04189, Asa4G03534, Asa7G05721, Asa7G01347, Asa4G01138, Asa0G02787, Asa7G05722, Asa5G02919, Asa2G06975, Asa5G02744, Asa8G02932, Asa4G05990, Asa8G01295, Asa1G01332, Asa6G05022, Asa8G01678, Asa7G01511, Asa1G01333, Asa3G03689, Asa6G00072,
Asa6G06145, Asa8G00859, Asa4G01140, Asa7G03706, Asa7G05732, Asa5G06035, Asa7G01348, Asa5G02057, Asa5G01069, Asa7G01186, Asa1G04058, Asa1G03100, Asa6G02997, Asa4G04057, Asa4G05991, Asa1G04854, Asa7G05104, Asa7G04626, Asa0G01153, Asa6G06430, Asa8G02368, Asa4G04055, Asa3G03690, Asa1G02517, Asa8G02848,
Asa2G01721, Asa5G02058, Asa6G01558, Asa5G04971, Asa0G01548, Asa1G03483, Asa0G05714, Asa5G03852, Asa0G01327, Asa8G01964, Asa5G00137, Asa5G02878, Asa0G01958, Asa5G03985, Asa7G02970, Asa2G01289, Asa5G02960, Asa2G07357
